# Fatty acid elongation - Lentilactobacillus kefiri
KEGG pathway lkf00062
Organism: Lentilactobacillus kefiri (Prokaryotes > Bacteria > Bacilli > Lentilactobacillus)
Projected from a reference pathway through KEGG orthologs, so not all of it need apply to this organism.
Class: Metabolism > Lipid metabolism

Reactions:
- 3-Oxoacyl-CoA <=> (3S)-3-Hydroxyacyl-CoA. (3S)-3-Hydroxyacyl-CoA + NAD+ <=> 3-Oxoacyl-CoA + NADH + H+ (R01778, EC 1.1.1.35). Catalysed by 3-hydroxyacyl-CoA dehydrogenase: DNL43_04560, DNL43_05280.
- 3-Oxohexanoyl-CoA <=> (S)-Hydroxyhexanoyl-CoA. (S)-Hydroxyhexanoyl-CoA + NAD+ <=> 3-Oxohexanoyl-CoA + NADH + H+ (R04748, EC 1.1.1.35). Catalysed by 3-hydroxyacyl-CoA dehydrogenase: DNL43_04560, DNL43_05280.
- 3-Oxooctanoyl-CoA <=> (S)-3-Hydroxyoctanoyl-CoA. (S)-3-Hydroxyoctanoyl-CoA + NAD+ <=> 3-Oxooctanoyl-CoA + NADH + H+ (R04745, EC 1.1.1.35). Catalysed by 3-hydroxyacyl-CoA dehydrogenase: DNL43_04560, DNL43_05280.
- 3-Oxodecanoyl-CoA <=> (S)-Hydroxydecanoyl-CoA. (S)-Hydroxydecanoyl-CoA + NAD+ <=> 3-Oxodecanoyl-CoA + NADH + H+ (R04743, EC 1.1.1.35). Catalysed by 3-hydroxyacyl-CoA dehydrogenase: DNL43_04560, DNL43_05280.
- 3-Oxododecanoyl-CoA <=> (S)-3-Hydroxydodecanoyl-CoA. (S)-3-Hydroxydodecanoyl-CoA + NAD+ <=> 3-Oxododecanoyl-CoA + NADH + H+ (R04741, EC 1.1.1.35). Catalysed by 3-hydroxyacyl-CoA dehydrogenase: DNL43_04560, DNL43_05280.
- 3-Oxotetradecanoyl-CoA <=> (S)-3-Hydroxytetradecanoyl-CoA. (S)-3-Hydroxytetradecanoyl-CoA + NAD+ <=> 3-Oxotetradecanoyl-CoA + NADH (R04739, EC 1.1.1.35). Catalysed by 3-hydroxyacyl-CoA dehydrogenase: DNL43_04560, DNL43_05280.
- 3-Oxopalmitoyl-CoA <=> (S)-3-Hydroxyhexadecanoyl-CoA. (S)-3-Hydroxyhexadecanoyl-CoA + NAD+ <=> 3-Oxopalmitoyl-CoA + NADH + H+ (R04737, EC 1.1.1.35). Catalysed by 3-hydroxyacyl-CoA dehydrogenase: DNL43_04560, DNL43_05280.
